TRNA-queuosine biosynthesis in Candidatus Regiella insecticola LSR1

Class: tRNA modification. Proteins placed by automatic annotation (unreviewed entries).

Member: preQ1 synthase (EC 1.7.1.13). Genes: queF (REG_1257, E0WTA3)
  7-aminomethyl-7-carbaguanine + 2 NADP(+) = 7-cyano-7-carbaguanine + 2 NADPH + 3 H(+) [RHEA:13409]
Member: tRNA-guanosine(34) preQ1 transglycosylase (EC 2.4.2.29). Genes: tgt (REG_0826, E0WS92)
  7-aminomethyl-7-carbaguanine + guanosine(34) in tRNA = 7-aminomethyl-7-carbaguanosine(34) in tRNA + guanine [RHEA:24104]
Member: S-adenosylmethionine:tRNA ribosyltransferase-isomerase (EC 2.4.99.17). Genes: queA (REG_0827, E0WS93)
  7-aminomethyl-7-carbaguanosine(34) in tRNA + S-adenosyl-L-methionine = epoxyqueuosine(34) in tRNA + adenine + L-methionine + 2 H(+) [RHEA:32155]
